Isopentenyl diphosphate biosynthesis via mevalonate pathway in Fusarium floridanum

Class: Isoprenoid biosynthesis. Proteins placed by automatic annotation (unreviewed entries).

Sub-pathway: isopentenyl diphosphate from (R)-mevalonate
Step 1 of 3: mevalonate kinase (EC 2.7.1.36). Genes: CEP51_003341 (A0A428S6C9)
  (R)-mevalonate + ATP = (R)-5-phosphomevalonate + ADP + H(+) [RHEA:17065]
Step 2 of 3: phosphomevalonate kinase (EC 2.7.4.2). Genes: CEP51_010741 (A0A428RDH1)
  (R)-5-phosphomevalonate + ATP = (R)-5-diphosphomevalonate + ADP [RHEA:16341]
Step 3 of 3: diphosphomevalonate decarboxylase (EC 4.1.1.33). Genes: CEP51_006040 (A0A428RUD0)
  (R)-5-diphosphomevalonate + ATP = isopentenyl diphosphate + ADP + CO2 + phosphate [RHEA:23732]

Not placed at a step:
Other members. Genes: CEP51_002652 (A0A428SA87)
